Protein processing in endoplasmic reticulum - Peterkaempfera podocarpi
KEGG pathway ppod04141
Organism: Peterkaempfera podocarpi (Prokaryotes > Bacteria > Actinomycetota > Peterkaempfera)
Genes are placed on KEGG's reference pathway by orthology. The organism may not use every step.
Only part of this genome's gene assignments is listed here.
Class: Genetic Information Processing > Folding, sorting and degradation

The endoplasmic reticulum (ER) is a subcellular organelle where proteins are folded with the help of lumenal chaperones. Newly synthesized peptides enter the ER via the sec61 pore and are glycosylated. Correctly folded proteins are packaged into transport vesicles that shuttle them to the Golgi complex. Misfolded proteins are retained within the ER lumen in complex with molecular chaperones. Proteins that are terminally misfolded bind to BiP and are directed toward degradation through the proteasome in a process called ER-associated degradation (ERAD). Accumulation of misfolded proteins in the ER causes ER stress and activates a signaling pathway called the unfolded protein response (UPR). In certain severe situations, however, the protective mechanisms activated by the UPR are not sufficient to restore normal ER function and cells die by apoptosis.

## Genes
* AB0761_31830: glycoside hydrolase family 47 protein [K01230; EC 3.2.1.113]
